Organism: Dermacoccus nishinomiyaensis. Proteins placed by automatic annotation (unreviewed entries).

Member: glycerol-3-phosphate dehydrogenase [NAD(P)(+)] (EC 1.1.1.94); glycerol-3-phosphate dehydrogenase (NAD(+)) (EC 1.1.1.8). Genes: gpsA (HX89_09855, A0A075JIP2)
  sn-glycerol 3-phosphate + NAD(+) = dihydroxyacetone phosphate + NADH + H(+) [RHEA:11092]
  sn-glycerol 3-phosphate + NADP(+) = dihydroxyacetone phosphate + NADPH + H(+) [RHEA:11096]

Pathway: glycerophospholipid metabolism (membrane lipid metabolism) in Dermacoccus nishinomiyaensis.
